Target: A6JJ80
Organism: Rattus norvegicus (translated from human by orthology)
Identifier: A6JJ80

Regulation collected from pathway and interaction resources:
1. Il17ra inhibits A6JJ80 [HINT, HPMR, HPRD, InnateDB, Wang; PMID 19838198, 23695682, 28827714, 33961781, 35863378, 36260993, 9367539, 11058597, 17911633, 18684971]
2. Signalling regulators without a cited paper, each activates A6JJ80: A0A8I6ADL6, Il23a, Il6, Klrk1, Nfkb1, Rela, Tgfb1, Tlr6, Ube3a [Wang]; Traf3ip2 [KEGG]
3. Signalling regulators without a cited paper, each inhibits A6JJ80: Ccn1, Ifng, Tnfsf4 [Wang]
4. Rorc induces transcription of A6JJ80 [CytReg, DoRothEA-A, KEGG, SIGNOR, TRRUST, DoRothEA confidence A; PMID 16990136, 18164222, 18434325, 19578368, 21151104, 21674483, 22989874, 24362892, 25583575]
5. A0A8I6A803 induces transcription of A6JJ80 [CytReg, ExTRI, GEREDB, KEGG; PMID 18164222, 18825747, 19494286, 20383124, 25583575]
6. Batf (Basic leucine zipper transcriptional factor ATF-like) induces transcription of A6JJ80 [CytReg, ExTRI; PMID 19578362, 21572431, 22983707, 23203924, 24584090]
7. Foxp3 represses transcription of A6JJ80 [CytReg, ExTRI, GEREDB, NTNU.Curated; PMID 18434325, 19088203, 19877017, 20221429, 23409930]
8. A0A0G2JXN7 induces transcription of A6JJ80 [CytReg, ExTRI, GEREDB; PMID 19062315, 20697158, 21305677, 22983707]
9. Gfi1 represses transcription of A6JJ80 [CytReg, ExTRI, GEREDB; PMID 19188499, 19505891, 24141388]
10. Jun (Transcription factor Jun) induces transcription of A6JJ80 [CytReg, ExTRI; PMID 21600798, 22983707, 23125217]
11. Nfatc1 induces transcription of A6JJ80 [CytReg, ExTRI, JASPAR, KEGG, DoRothEA confidence C; PMID 15459204, 19818650, 22989874]
12. Nfkbiz induces transcription of A6JJ80 [ExTRI, SIGNOR; PMID 18362142, 20220144, 20383124]
13. A0A8I5ZW83 induces transcription of A6JJ80 [CytReg, ExTRI, NTNU.Curated; PMID 21076063, 21685331]
14. A6HB98 induces transcription of A6JJ80 [CytReg, ExTRI, NTNU.Curated; PMID 21266768, 21266776]
15. A6JXQ0 represses transcription of A6JJ80 [CytReg; PMID 15459204, 22989874]
16. Nfkb1 induces transcription of A6JJ80 [CytReg, TRRUST, DoRothEA confidence D; PMID 17161467, 21243522]
17. Nr2f6 induces transcription of A6JJ80 [CytReg, ExTRI, GEREDB; PMID 18701084, 22921335]
18. Rela induces transcription of A6JJ80 [CytReg, TRRUST, DoRothEA confidence D; PMID 17161467, 21243522]
19. Runx1 induces transcription of A6JJ80 [CytReg, ExTRI; PMID 18849990, 21151104]
20. Srebf1 (Sterol regulatory element-binding protein 1) represses transcription of A6JJ80 [CytReg, ExTRI, NTNU.Curated; PMID 21266768, 21266776]
21. A6HIJ2 induces transcription of A6JJ80 [CytReg; PMID 21151104]
22. Creb1 (Cyclic AMP-responsive element-binding protein 1) induces transcription of A6JJ80 [ExTRI, GEREDB, NTNU.Curated; PMID 15218177]
23. Egr2 (E3 SUMO-protein ligase EGR2) induces transcription of A6JJ80 [ExTRI, NTNU.Curated; PMID 23203924]
24. Eomes induces transcription of A6JJ80 [CytReg, ExTRI; PMID 21600798]
25. Etv5 induces transcription of A6JJ80 [CytReg; PMID 24486067]
26. Ezh2 induces transcription of A6JJ80 [CytReg; PMID 21674483]
27. Hdac11 represses transcription of A6JJ80 [TRRUST; PMID 21239696]
28. Pou2f1 induces transcription of A6JJ80 [ExTRI, NTNU.Curated; PMID 24613343]
29. Rbpj induces transcription of A6JJ80 [CytReg; PMID 19494260]
30. Tcf7 represses transcription of A6JJ80 [ExTRI, NTNU.Curated; PMID 21339363]
31. Transcription factors without a cited paper, each regulates transcription of A6JJ80: Nfatc3 [JASPAR, KEGG, DoRothEA confidence C]
32. Binding partners, no direction known: A6J6R2 [KEGG]; A6JJ80 [HINT, HPRD; PMID 19835883, 23695682, 27184415, 27527709, 29329326, 30463010, 35066019, 35767390, 35863378, 36028520, 36260993, 37074212, 37449080, 37773269, 38574366, 9518462]; A6JRM7 [KEGG]